Isopentenyl diphosphate biosynthesis via DXP pathway in Horticoccus luteus

Class: Isoprenoid biosynthesis. Proteins placed by automatic annotation (unreviewed entries).

Sub-pathway: isopentenyl diphosphate from 1-deoxy-D-xylulose 5-phosphate
Step 1 of 6: 1-deoxy-D-xylulose-5-phosphate reductoisomerase (EC 1.1.1.267). Genes: dxr (K0B96_09560, A0A8F9XJZ6)
  2-C-methyl-D-erythritol 4-phosphate + NADP(+) = 1-deoxy-D-xylulose 5-phosphate + NADPH + H(+) [RHEA:13717]
Step 2 of 6: 2-C-methyl-D-erythritol 4-phosphate cytidylyltransferase (EC 2.7.7.60). Genes: ispD (K0B96_04235, A0A8F9TXA6)
  2-C-methyl-D-erythritol 4-phosphate + CTP + H(+) = 4-CDP-2-C-methyl-D-erythritol + diphosphate [RHEA:13429]
Step 3 of 6: 4-(cytidine 5'-diphospho)-2-C-methyl-D-erythritol kinase (EC 2.7.1.148). Genes: ispE (K0B96_04245, A0A8F9XH16)
  4-CDP-2-C-methyl-D-erythritol + ATP = 4-CDP-2-C-methyl-D-erythritol 2-phosphate + ADP + H(+) [RHEA:18437]
Step 4 of 6: 2-C-methyl-D-erythritol 2,4-cyclodiphosphate synthase (EC 4.6.1.12). Genes: ispF (K0B96_04230, A0A8F9TXT6)
  4-CDP-2-C-methyl-D-erythritol 2-phosphate = 2-C-methyl-D-erythritol 2,4-cyclic diphosphate + CMP [RHEA:23864]
Step 5 of 6: (E)-4-hydroxy-3-methylbut-2-enyl-diphosphate synthase (flavodoxin) (EC 1.17.7.3); (E)-4-hydroxy-3-methylbut-2-enyl-diphosphate synthase (ferredoxin) (EC 1.17.7.1). Genes: ispG (K0B96_09570, A0A8F9XJW0)
  (2E)-4-hydroxy-3-methylbut-2-enyl diphosphate + oxidized [flavodoxin] + H2O + 2 H(+) = 2-C-methyl-D-erythritol 2,4-cyclic diphosphate + reduced [flavodoxin] [RHEA:43604]
  (2E)-4-hydroxy-3-methylbut-2-enyl diphosphate + 2 oxidized [2Fe-2S]-[ferredoxin] + H2O = 2-C-methyl-D-erythritol 2,4-cyclic diphosphate + 2 reduced [2Fe-2S]-[ferredoxin] + H(+) [RHEA:26119]
